Gut microbiome atlas model msp_0887: Glycerophospholipid metabolism
Organism: unclassified Lachnospiraceae (metagenomic species pangenome msp_0887)
8 reactions.
The model file names no subsystems; reactions are grouped by the subsystem or pathway that their identifiers have in BiGG, VMH, KEGG or MetaCyc, so a group may be only a fragment of its pathway.

reaction | equation | compartment | EC | gene rule | PMID
sn-Glycero-3-phosphocholine glycerophosphohydrolase | H2O + Glycerophosphocholine → Glycerol-3-phosphate + Choline | cytosol | 3.1.4.2, 3.1.4.46 | - | -
sn-Glycerol-3-phosphate:(acceptor) 2-oxidoreductase | FAD + Glycerol-3-phosphate ⇌ Glycerone-phosphate + FADH2 | cytosol | 1.1.99.5 | - | -
CDPdiacylglycerol:sn-glycerol-3-phosphate 3-phosphatidyltransferase | Glycerol-3-phosphate + CDP-diacylglycerol → CMP + Phosphatidylglycerophosphate | cytosol | 2.7.8.5 | - | -
sn-Glycero-3-phosphoethanolamine glycerophosphohydrolase | H2O + Glycerophosphoethanolamine → Glycerol-3-phosphate + Aminoethanol | cytosol | 3.1.4.2, 3.1.4.46 | - | -
cardiolipin synthase | 2 Phosphatidylglycerol ⇌ Glycerol + Cardiolipin | cytosol | 2.7.8.- | - | -
S-Adenosyl-L-methionine:ethanolamine-phosphate N-methyltransferase | S-Adenosyl-L-methionine + Phosphoethanolamine → S-Adenosyl-homocysteine + H+ + N-Methylethanolamine phosphate | cytosol | 2.1.1.103 | - | -
S-Adenosyl-L-methionine:phosphodimethylethanolamine | S-Adenosyl-homocysteine + H+ + Phosphocholine → S-Adenosyl-L-methionine + Phosphodimethylethanolamine | cytosol | 2.1.1.103 | - | -
S-Adenosyl-L-methionine:methylethanolamine phosphate | S-Adenosyl-L-methionine + N-Methylethanolamine phosphate → S-Adenosyl-homocysteine + H+ + Phosphodimethylethanolamine | cytosol | 2.1.1.103 | - | -